Pyrimidine biosynthesis in Pseudalgibacter alginicilyticus HZ22

Genome GCF_001310225.1 (Bacteroidota); 9 of 10 orthologous groups present.

- PyrB, Asparta (COG0540; Hte carbamoyltransferase, catalytic subunit): APS56_RS01655 (WP_054724157.1, 309 aa)
- AllB, Dihydroorotase (COG0044; EC 3.5.2.3): APS56_RS12335 (WP_054728649.1, 448 aa), APS56_RS16485 (WP_054730961.1, 417 aa)
  (S)-dihydroorotate + H2O = N-carbamoyl-L-aspartate + H(+)
- PyrD, Dihydroorotate dehydrogenase (COG0167; EC 1.3.5.2): APS56_RS04540 (WP_054725227.1, 344 aa)
  (S)-dihydroorotate + a quinone = orotate + a quinol
- PyrE, Orotate phosphoribosyltransferase (COG0461; EC 2.4.2.10): APS56_RS14140 (WP_054729650.1, 214 aa)
  orotidine 5'-phosphate + diphosphate = orotate + 5-phospho-alpha-D-ribose 1-diphosphate
- PyrF, Orotidine-5'-phosphate decarboxylase (COG0284; EC 4.1.1.23): APS56_RS04510 (WP_054725210.1, 271 aa)
  orotidine 5'-phosphate + H(+) = UMP + CO2
- Adk, Adenylate kinase (COG0563; EC 2.7.4.3): APS56_RS16745 (WP_082379423.1, 369 aa)
  AMP + ATP = 2 ADP
- PyrH, Uridylate kinase (COG0528; EC 2.7.4.22): APS56_RS08170 (WP_054731273.1, 235 aa)
  UMP + ATP = UDP + ADP
- Ndk, Nucleoside diphosphate kinase (COG0105; EC 2.7.4.6): APS56_RS14400 (WP_054729797.1, 139 aa)
  (1) a ribonucleoside 5'-diphosphate + ATP = a ribonucleoside 5'-triphosphate + ADP. (2) a 2'-deoxyribonucleoside 5'-diphosphate + ATP = a 2'-deoxyribonucleoside 5'-triphosphate + ADP
- PyrG, CTP synthase (UTP-ammonia lyase) (COG0504; EC 6.3.4.2): APS56_RS04400 (WP_054725133.1, 546 aa)
  UTP + L-glutamine + ATP + H2O = CTP + L-glutamate + ADP + phosphate + 2 H(+)
Not found in this genome: PyrC (COG0418)
